Ascorbate and aldarate metabolism - Nannospalax galili (Upper Galilee mountains blind mole rat)
KEGG pathway ngi00053
Organism: Nannospalax galili (Upper Galilee mountains blind mole rat) (Eukaryotes > Animals > Mammals > Rodents)
Genes are placed on KEGG's reference pathway by orthology. The organism may not use every step.
Class: Metabolism > Carbohydrate metabolism

[Ascorbate biosynthesis, animals, glucose-1P => ascorbate (module M00129, complete in this genome)]
(1) D-Glucose 1-phosphate => UDP-glucose. UTP + D-Glucose 1-phosphate <=> Diphosphate + UDP-glucose (R00289, EC 2.7.7.9). Catalysed by UTP--glucose-1-phosphate uridylyltransferase: Ugp2 (103748092).
(2) UDP-glucose => UDP-glucuronate. UDP-glucose + H2O + 2 NAD+ <=> UDP-glucuronate + 2 NADH + 2 H+ (R00286, EC 1.1.1.22). Catalysed by UDPglucose 6-dehydrogenase: Ugdh (103734344).
(3) UDP-glucuronate <=> beta-D-Glucuronoside. UDP-glucuronate + ROH <=> UDP + beta-D-Glucuronoside (R01383, EC 2.4.1.17). Catalysed by glucuronosyltransferase: 103725531, 103725532, 103731120, 103731152, 103731167, 103731173, 103731320, 103733793, 103735258, 103739357, 103739359, 103739868, 103741264, 103742355, 108490920.
(4) beta-D-Glucuronoside => D-Glucuronate. H2O + beta-D-Glucuronoside <=> D-Glucuronate + Alcohol (R01478, EC 3.2.1.31). Catalysed by beta-glucuronidase: Gusb (103738948); klotho: Kl (103727204).
(5) D-Glucuronate <=> L-Gulonate. L-Gulonate + NADP+ <=> D-Glucuronate + NADPH + H+ (R01481, EC 1.1.1.2). Catalysed by alcohol dehydrogenase (NADP+): 103728426, Akr1a1 (103737782).
(6) L-Gulonate <=> L-Gulono-1,4-lactone. L-Gulono-1,4-lactone + H2O <=> L-Gulonate (R02933, EC 3.1.1.17). Catalysed by gluconolactonase: Rgn (103726495), 103750122.
(7) L-Gulono-1,4-lactone => Ascorbate. L-Gulono-1,4-lactone + Oxygen <=> L-xylo-Hexulonolactone + Hydrogen peroxide (R03184, EC 1.1.3.8). Catalysed by L-gulonolactone oxidase: 103730028. Then: Ascorbate <=> L-xylo-Hexulonolactone (R00647). Non-enzymatic. Alternatively: L-Gulono-1,4-lactone + Oxygen <=> Ascorbate + Hydrogen peroxide (R10053, EC 1.1.3.8). Catalysed by L-gulonolactone oxidase: 103730028.

[Further reactions]
- myo-Inositol => D-Glucuronate. myo-Inositol + Oxygen <=> D-Glucuronate + H2O (R01184, EC 1.13.99.1). Catalysed by inositol oxygenase: Miox (103735482).
- L-Galactose => L-Galactono-1,4-lactone. L-Galactose + NAD+ <=> L-Galactono-1,4-lactone + NADH + H+ (R07675, EC 1.1.1.122). Catalysed by D-threo-aldose 1-dehydrogenase: Hsd17b14 (103743631).
- UDP-glucuronate => D-Glucuronate. UDP-glucuronate + H2O <=> UDP + D-Glucuronate (R08615, EC 2.4.1.17). Catalysed by glucuronosyltransferase: 103725531, 103725532, 103731120, 103731152, 103731167, 103731173, 103731320, 103733793, 103735258, 103739357, 103739359, 103739868, 103741264, 103742355, 108490920.
- D-Glucuronolactone <=> D-Glucarate. D-Glucuronolactone + NAD+ + 2 H2O <=> D-Glucarate + NADH + H+ (R02957, EC 1.2.1.3). Catalysed by aldehyde dehydrogenase (NAD+): Aldh3a2 (103724817), Aldh16a1 (103743662), Aldh2 (103745571), Aldh1b1 (103745707); aldehyde dehydrogenase family 9 member A1: Aldh9a1 (103746122); aldehyde dehydrogenase family 7 member A1: Aldh7a1 (103740420).
- 2,5-Dioxopentanoate <=> 2-Oxoglutarate. 2,5-Dioxopentanoate + NADP+ + H2O <=> 2-Oxoglutarate + NADPH + H+ (R00264, EC 1.2.1.3). Catalysed by aldehyde dehydrogenase (NAD+): Aldh3a2, Aldh16a1, Aldh2, Aldh1b1.

[Modules complete in this genome]
- Ascorbate biosynthesis, animals, glucose-1P => ascorbate (M00129)
